# RNA biosynthesis > transcriptional regulation > transcriptional repression > transcriptional co-repressor (TPL/TPR)

Organism: Davidia involucrata
Source: MapMan bin assignment (PLAZA 5.0)

Genes assigned to this bin (9):
Dinv24407 Dinv29040 Dinv41487 Dinv38124 Dinv18190 Dinv30845 Dinv15834 Dinv30638 Dinv38144

Identifier: 15.5.51.1
Parent bin: RNA biosynthesis > transcriptional regulation > transcriptional repression
